Glyoxylate and dicarboxylate metabolism in unclassified Roseburia (metagenomic species pangenome msp_0371)
Subsystem of Gut microbiome atlas model msp_0371, a genome-scale metabolic model of unclassified Roseburia (metagenomic species pangenome msp_0371). It holds 10 reactions.
The model file names no subsystems; reactions are grouped by the subsystem or pathway that their identifiers have in BiGG, VMH, KEGG or MetaCyc, so a group may be only a fragment of its pathway.

reaction | equation | compartment | EC | gene rule | PMID
4-Hydroxy-2-oxoglutarate glyoxylate-lyase | 4-Hydroxy-2-oxoglutarate => Pyruvate + Glyoxalate | cytosol | 4.1.3.16, 4.1.1.3, 4.1.2.14 | - | -
Glycolate:NAD+ oxidoreductase | NADH + Glyoxalate + H+ => NAD + Glycolate | cytosol | 1.1.1.26, 1.1.1.29 | - | -
(S)-2-Hydroxy-acid:oxygen 2-oxidoreductase | O2 + Glycolate => H2O2 + Glyoxalate | cytosol | 1.1.3.15 | - | -
Formate:NAD+ oxidoreductase | NAD + Formate => NADH + CO2 | cytosol | 1.2.1.2 | - | -
2-Phosphoglycolate phosphohydrolase | H2O + 2-Phosphoglycolate => Phosphate + H+ + Glycolate | cytosol | 3.1.3.18 | - | -
(R)-Glycerate:NAD+ oxidoreductase | NADH + H+ + Tartronate semialdehyde => NAD + Glycerate | cytosol | 1.1.1.60 | - | -
(R)-Glycerate:NADP+ oxidoreductase | NADPH + H+ + Tartronate semialdehyde => NADP + Glycerate | cytosol | 1.1.1.60 | - | -
Glycol:NAD+ oxidoreductase | NAD + 1,2-Ethanediol <=> NADH + H+ + Glycolaldehyde | cytosol | 1.1.1.77 | - | -
glycolaldehyde:NAD+ oxidoreductase | H2O + NAD + Glycolaldehyde => NADH + 2 H+ + Glycolate | cytosol | 1.2.1.21 | - | -
L-Glutamate:ferredoxin oxidoreductase (transaminating) | 2-Oxoglutarate + L-Glutamine + 2 H+ + 2 Reducedferredoxin => 2 L-Glutamate + 2 Oxidizedferredoxin | cytosol | 1.4.7.1 | - | -